7,8-dihydroneopterin triphosphate biosynthesis in Mycolicibacterium aromaticivorans JS19b1 = JCM 16368

Class: Cofactor biosynthesis. Proteins placed by automatic annotation (unreviewed entries).

Sub-pathway: 7,8-dihydroneopterin triphosphate from GTP
Step 1 of 1: GTP cyclohydrolase I (EC 3.5.4.16). Genes: folE (Y900_010740, A0A064CFN9)
  GTP + H2O = 7,8-dihydroneopterin 3'-triphosphate + formate + H(+) [RHEA:17473]
